Organism: Spirodela polyrhiza
Source: MapMan bin assignment (MapMan store resource 545)

Genes assigned to this bin (1):
- spipo19g0015400

MapMan bin: RNA processing > RNA modification > tRNA maturation > tRNA methylation > TRM6-TRM61 tRNA adenine-methyltransferase complex > component TRM61
Identifier: 16.2.4.12.1.1
Parent bin: RNA processing > RNA modification > tRNA maturation > tRNA methylation > TRM6-TRM61 tRNA adenine-methyltransferase complex
